Organism: Schrenkiella parvula
Source: MapMan bin assignment (PLAZA 5.0)

Genes assigned to this bin (1):
- Sp2g23770

MapMan bin: Protein modification > cysteine disulfide formation > mitochondrion > disulfide carrier protein (MIA40)
Identifier: 18.12.3.2
Parent bin: Protein modification > cysteine disulfide formation > mitochondrion
